Phosphotransferase system (PTS) - Altererythrobacter arenosus
KEGG pathway altc02060
Organism: Altererythrobacter arenosus (Prokaryotes > Bacteria > Alphaproteobacteria > Altererythrobacter)
Projected from a reference pathway through KEGG orthologs, so not all of it need apply to this organism.
Only part of this genome's gene assignments is listed here.
Class: Environmental Information Processing > Membrane transport

Genes
  ptsP (P7228_03565): phosphotransferase system, enzyme I, PtsP [K08484; EC 2.7.3.9]
